Organism: Citricoccus muralis P2, genome GCF_029637705.1 (Actinomycetota); 4 of 4 orthologous groups of one pathway present.

- ProB, Glutamate 5-kinase (COG0263; EC 2.7.2.11): P8192_RS07130 (WP_278159672.1, 393 aa)
- ProA, Gamma-glutamyl phosphate reductase (COG0014; EC 1.2.1.41): P8192_RS07135 (WP_278159673.1, 425 aa)
- ProC, Pyrroline-5-carboxylate reductase (COG0345; EC 1.5.1.2): P8192_RS11350 (WP_278157156.1, 280 aa)
- OCDMu, Ornithine cyclodeaminase (COG2423; EC 4.3.1.12): P8192_RS08945 (WP_270105028.1, 377 aa)

Pathway or system: Proline biosynthesis.
